Propanoyl-CoA degradation in Polynucleobacter kasalickyi

Class: Metabolic intermediate metabolism. Proteins placed by automatic annotation (unreviewed entries).

Sub-pathway: succinyl-CoA from propanoyl-CoA
Step 1 of 3: propionyl-CoA carboxylase (EC 6.4.1.3). Genes: SAMN06296008_11368 (A0A1W2BIG4)
  propanoyl-CoA + hydrogencarbonate + ATP = (S)-methylmalonyl-CoA + ADP + phosphate + H(+) [RHEA:23720]
